Pathway: Tyrosine metabolism - Actibacterium sp. EMB200-NS6
KEGG pathway con00350
Organism: Actibacterium sp. EMB200-NS6 (Prokaryotes > Bacteria > Alphaproteobacteria > Actibacterium)
Projected from a reference pathway through KEGG orthologs, so not all of it need apply to this organism.
Only part of this genome's gene assignments is listed here.
Class: Metabolism > Amino acid metabolism

Reactions:
L-Tyrosine <=> 3-(4-Hydroxyphenyl)pyruvate. L-Tyrosine + 2-Oxoglutarate <=> 3-(4-Hydroxyphenyl)pyruvate + L-Glutamate (R00734, EC 2.6.1.1, 2.6.1.9). Catalysed by aspartate aminotransferase: TQ29_03945; aspartate aminotransferase: TQ29_01550; histidinol-phosphate aminotransferase: TQ29_02820, TQ29_15850.
4-Maleylacetoacetate <=> 4-Fumarylacetoacetate (R03181, EC 5.2.1.2). Catalysed by maleylacetoacetate isomerase: TQ29_19150.
5-Carboxymethyl-2-hydroxymuconate <=> 5-Carboxy-2-oxohept-3-enedioate (R04379, EC 5.3.3.10). Catalysed by 5-carboxymethyl-2-hydroxymuconate isomerase: TQ29_15125.
3,4-Dihydroxyphenylacetaldehyde => 3,4-Dihydroxyphenylacetate. 3,4-Dihydroxyphenylacetaldehyde + NAD+ + H2O <=> 3,4-Dihydroxyphenylacetate + NADH + H+ (R03300, EC 1.2.1.39). Catalysed by phenylacetaldehyde dehydrogenase: TQ29_05645.
4-Hydroxyphenylacetaldehyde <=> 4-Hydroxyphenylacetate. 4-Hydroxyphenylacetaldehyde + NAD+ + H2O <=> 4-Hydroxyphenylacetate + NADH + H+ (R02695, EC 1.2.1.39). Catalysed by phenylacetaldehyde dehydrogenase: TQ29_05645.
2,5-Dihydroxybenzoate => Maleylpyruvate. 2,5-Dihydroxybenzoate + Oxygen <=> Maleylpyruvate (R02656, EC 1.13.11.4). Catalysed by gentisate 1,2-dioxygenase: TQ29_16455, TQ29_19115.
3-Fumarylpyruvate => Pyruvate + Fumarate. 3-Fumarylpyruvate + H2O <=> Fumarate + Pyruvate (R01085, EC 3.7.1.20). Catalysed by fumarylpyruvate hydrolase: TQ29_19155.
4-Hydroxyphenylacetate => 3,4-Dihydroxyphenylacetate. 4-Hydroxyphenylacetate + Oxygen + NADH + H+ <=> 3,4-Dihydroxyphenylacetate + NAD+ + H2O (R02698, EC 1.14.14.9). Catalysed by 4-hydroxyphenylacetate 3-monooxygenase: TQ29_11625, TQ29_16040.
Succinate semialdehyde => Succinate. Succinate semialdehyde + NAD+ + H2O <=> Succinate + NADH + H+ (R00713, EC 1.2.1.16). Catalysed by succinate-semialdehyde dehydrogenase / glutarate-semialdehyde dehydrogenase: gabD (TQ29_14610), TQ29_18800, TQ29_18905.
Succinate semialdehyde => Succinate. Succinate semialdehyde + NADP+ + H2O <=> Succinate + NADPH + H+ (R00714, EC 1.2.1.16, 1.2.1.79). Catalysed by succinate-semialdehyde dehydrogenase / glutarate-semialdehyde dehydrogenase: gabD, TQ29_18800, TQ29_18905.
3-Hydroxyphenylacetate => 3,4-Dihydroxyphenylacetate. 3-Hydroxyphenylacetate + Oxygen + NADH + H+ <=> 3,4-Dihydroxyphenylacetate + NAD+ + H2O (R03299, EC 1.14.14.9). Catalysed by 4-hydroxyphenylacetate 3-monooxygenase: TQ29_11625, TQ29_16040.
3,4-Dihydroxyphenylethyleneglycol <=> 3,4-Dihydroxymandelaldehyde. 3,4-Dihydroxyphenylethyleneglycol + NAD+ <=> 3,4-Dihydroxymandelaldehyde + NADH + H+ (R04880, EC 1.1.1.1). Catalysed by S-(hydroxymethyl)glutathione dehydrogenase / alcohol dehydrogenase: TQ29_04545; alcohol dehydrogenase, propanol-preferring: TQ29_18910.
